MapMan bin: RNA processing > pre-mRNA splicing > U6-associated LSm accessory ribonucleoprotein complex > component LSm2
Species: Punica granatum
Database: MapMan bin assignment (PLAZA 5.0)
Identifier: 16.2.3.2
Parent bin: RNA processing > pre-mRNA splicing > U6-associated LSm accessory ribonucleoprotein complex

Genes assigned to this bin (1):
- PGR044G0879
